RNA degradation - Candidatus Nanosynbacter featherlites
KEGG pathway nft03018
Organism: Candidatus Nanosynbacter featherlites (Prokaryotes > Bacteria > Bacteria incertae sedis > Nanosynbacter)
Derived from the reference map by orthology, which does not show that the pathway is active here.
Only part of this genome's gene assignments is listed here.
Class: Genetic Information Processing > Folding, sorting and degradation

Genes:
* pnp (FBF37_00335): polyribonucleotide nucleotidyltransferase [K00962; EC 2.7.7.8]
* dnaK (FBF37_03340): molecular chaperone DnaK [K04043]
* groL (FBF37_00170): chaperonin GroEL [K04077; EC 5.6.1.7]
* rny (FBF37_03185): ribonucrease Y [K18682; EC 3.1.-.-]
